One subsystem of EMBL GEMs Paenalcaligenes hominis 15S00501, a genome-scale metabolic model of Paenalcaligenes hominis 15S00501: 5 reactions and 2 genes.
The model file names no subsystems; reactions are grouped by the subsystem or pathway that their identifiers have in BiGG, VMH, KEGG or MetaCyc, so a group may be only a fragment of its pathway.

1. Aldehyde dehydrogenase  propanal  NAD
   H2O + NAD+ + Propanal -> 2 H+ + NADH + Propionate (n-C3:0)  (cytosol)
   Genes: WP_077733987.1

2. Aldehyde dehydrogenase  aminoacetaldehyde  NAD
   H2O + NAD+ + Aminoacetaldehyde -> Glycine + H+ + NADH  (cytosol)
   Genes: WP_077733987.1

3. Aldehyde dehydrogenase  hexanal  NAD, EC 1.2.1.3, 1.2.1.36, 1.2.1.48
   H2O + NAD+ + Hexanal -> 2 H+ + Hexanoate (n-C6:0) + NADH  (cytosol)
   Genes: WP_077733987.1

4. Arabinose reductase, EC 1.1.1.2, 1.1.1.21
   L-Arabinose + H+ + NADPH <-> NADP+ + L Arabinitol  (cytosol)
   Genes: WP_077734017.1

5. Methyl cis aconitase
   2-Methylcitrate <-> Methylisocitrate  (cytosol)

Subsystem: Carbohydrates and related molecules